1852367.3 (emmamglass/ProbioticsAndWomensHealth), a genome-scale metabolic model of Ihubacter massiliensis: subsystems with one or two reactions
The model file names no subsystems; reactions are grouped by the subsystem or pathway that their identifiers have in BiGG, VMH, KEGG or MetaCyc, so a group may be only a fragment of its pathway.
Gene identifiers with a prefix, such as ded:DHBDCA_p1632, appear to be sequence matches in KEGG and can belong to other species.

- Molybdopterin + ATP <-> 5'-O-{[({[(5aR,8R,9aR)-2-amino-4-oxo-6-sulfanyl-7-sulfido-3,5,5a,8,9a,10-hexahydro-4H-pyrano[3,2-g]pteridin-8-yl]methoxy}phosphinato)oxy]phosphinato}adenosine + PPi in the cytosol. ATP:molybdopterin adenylyltransferase (EC 2.7.7.75), encoded by ded:DHBDCA_p1632 or toc:Toce_0276.
- Molybdate + H+ + 5'-O-{[({[(5aR,8R,9aR)-2-amino-4-oxo-6-sulfanyl-7-sulfido-3,5,5a,8,9a,10-hexahydro-4H-pyrano[3,2-g]pteridin-8-yl]methoxy}phosphinato)oxy]phosphinato}adenosine <-> Mo-molybdopterin + H2O + AMP in the cytosol. Adenylyl-Molybdopterin:Molybdate Molybdate Transferase (Amp-Forming) (EC 2.10.1.1), encoded by lxl:KDY119_02433 or sfu:Sfum_0615 or iva:Isova_2221 or aai:AARI_04680 or csci:HDCHBGLK_01927.
Subsystem: molybdenum cofactor biosynthesis

- Aminofructose 6-phosphate + ribose-5-phosphate <-> Iminoerythrose 4-phosphate + Sedoheptulose7-phosphate in the cytosol. 1-deoxy-1-imino-D-erythrose 4-phosphate synthase (EC 2.2.1.1), encoded by kol:Kole_0993 or cale:FDN13_09910 or abut:Ami103574_07310 or abut:Ami103574_07305.
Subsystem: Biosynthesis of ansamycins

- D-fructose-6-phosphate + Glyceraldehyde3-phosphate <-> D-Erythrose4-phosphate + D-Xylulose5-phosphate in the cytosol. Transketolase, Putative (EC 2.2.1.1), encoded by kol:Kole_0993 or cale:FDN13_09910 or abut:Ami103574_07310 or abut:Ami103574_07305.
- Glycerone-phosphate + D-Erythrose4-phosphate <-> Sedoheptulose 1,7-bisphosphate in the cytosol. Sedoheptulose 1,7-Bisphosphate D-Glyceraldehyde-3-Phosphate-Lyase (EC 4.1.2.-, 4.1.2.13), encoded by amij:EQM06_09820.
Subsystem: Carbon fixation in photosynthetic organisms

- NAD + CoA + Pyruvate <-> NADH + CO2 + Acetyl-CoA in the cytosol. Pyruvate Dehydrogenase (EC 1.2.1.-, 1.2.1.M10, 1.2.4.1), encoded by fpla:A4U99_06850 or bcac:CGC64_03615 or lwd:JCM16777_0427 or ctyk:CTK_C13130 or smf:Smon_1218 or cbl:CLK_1097 or sace:GIY23_15770 or mbj:KQ51_01073 or tfr:BR63_11875 or ssq:SSUD9_1865 or fpla:A4U99_06845.
Subsystem: pyruvate fermentation to acetate and lactate I

- NAD + CoA + 2-Oxoglutarate <-> Succinyl-CoA + NADH + CO2 in the cytosol. 2-Oxoglutarate dehydrogenase complex (EC 1.2.1.M9, 1.2.4.2, 1.8.1.4), encoded by fpla:A4U99_06850 or bcac:CGC64_03615 or tfr:BR63_11875.
Subsystem: superpathway of cytosolic glycolysis (plants), pyruvate dehydrogenase and TCA cycle

- S-Citramalate + Succinyl-CoA <-> L-Citramalyl-CoA + Succinate in the cytosol. Succinyl-CoA:citramalate CoA-transferase (EC 2.8.3.7), encoded by app:CAP2UW1_2506 or aug:URS_0099 or nas:GCU68_20755.
- Itaconate + Succinyl-CoA <-> Itaconyl-CoA + Succinate in the cytosol. Succinyl-CoA:citramalate CoA-transferase (EC 2.8.3.20, 2.8.3.7), encoded by aug:URS_0099 or nas:GCU68_20755.
Subsystem: C5-Branched dibasic acid metabolism

- L-Malate + Succinyl-CoA <-> Malyl-CoA + Succinate in the cytosol. Succinyl-Coa:Malate Coa-Transferase (EC 2.8.3.-, 2.8.3.22), encoded by app:CAP2UW1_2506.
Subsystem: Carbon fixation pathways in prokaryotes

- dTDP-4-amino-4,6-dideoxy-D-glucose + 2-Oxoglutarate <-> dTDP-4-oxo-6-deoxy-D-glucose + L-Glutamate in the cytosol. dTDP-4-amino-4,6-dideoxy-D-glucose:2-oxoglutarate aminotransferase (EC 2.6.1.33), encoded by ag:ABC02793 or ag:AAM94797.
- dTDP-3-oxo-4,6-dideoxy-D-glucose + L-Glutamate <-> dTDP-3-amino-3,4,6-trideoxy-D-glucose + 2-Oxoglutarate in the cytosol. Dtdp-3-Amino-3,4,6-Trideoxy-D-Glucose:2-Oxoglutarate Aminotransferase (EC 2.6.1.-), encoded by acti:UA75_17820.
Subsystem: Polyketide sugar unit biosynthesis

- (2-Naphthyl)methanol + NAD <-> 2-Naphthaldehyde + NADH + H+ in the cytosol. Alcohol:Nad+ Oxidoreductase (EC 1.1.1.1), encoded by sbu:SpiBuddy_2716 or bfr:BF1290 or bsj:UP17_09130 or vah:G7081_06890 or pace:A6070_10805 or bip:Bint_0115 or amo:Anamo_1314 or reu:Reut_C6321 or emt:CPZ25_007395 or pbut:DTO10_26270 or dsa:Desal_0467 or bcz:BCE33L3221.
- 1-Naphthalenemethanol + NAD <-> 1-Naphthaldehyde + NADH + H+ in the cytosol. 1-Hydroxymethylnaphthalene:Nad+ Oxidoreductase (EC 1.1.1.1), encoded by sbu:SpiBuddy_2716 or bfr:BF1290 or bsj:UP17_09130 or vah:G7081_06890 or pace:A6070_10805 or bip:Bint_0115 or amo:Anamo_1314 or reu:Reut_C6321 or emt:CPZ25_007395 or pbut:DTO10_26270 or dsa:Desal_0467 or bcz:BCE33L3221.
Subsystem: Naphthalene degradation

- H+ + Acetoacetate -> Acetone + CO2 in the cytosol. Acetoacetate Carboxy-Lyase (Acetone-Forming) (EC 4.1.1.4), encoded by paen:P40081_05090.
Subsystem: Synthesis and degradation of ketone bodies

- dTDP-3-amino-2,3,6-trideoxy-D-threo-hexopyranos-4-ulose + S-Adenosyl-L-methionine -> dTDP-3-amino-2,3,6-trideoxy-C-methyl-D-erythro-hexopyranos-4-ulose + S-Adenosyl-homocysteine + H+ in the cytosol. rxn04476, encoded by ahm:TL08_05820.
Subsystem: Biosynthesis of vancomycin group antibiotics

- 5-Methylthioadenosine + H2O + H+ <-> 5'-Deoxy-5'-methylthioinosine + NH3 in the cytosol. S-Methyl-5'-Thioadenosine Amidohydrolase (EC 3.5.4.31), encoded by rhm:B5V46_05080 or phei:NCTC12003_00684 or msa:Mycsm_05601 or pjd:Pjdr2_3326 or osp:Odosp_2564 or pds:CAY62_16465 or fad:CDH04_04705 or acta:C1701_24375 or msq:BKP64_08325 or coo:CCU_06210 or abut:Ami103574_09915 or tte:TTE1593.
Subsystem: S-methyl-5'-thioadenosine degradation III

- Dephospho-CoA + ATP <-> 2'-(5''-triphosphoribosyl)-3'-dephospho-CoA + Adenine in the cytosol. Atp:3'-Dephospho-Coa 5-Triphosphoribosyltransferase (EC 2.4.2.52, 2.7.8.25), encoded by auh:AWM75_07060.
Subsystem: citrate lyase activation

- Chloral hydrate + NADH + H+ <-> Trichloroethanol + H2O + NAD in the cytosol. Trichloroethanol:NAD+ oxidoreductase (EC 1.1.1.1), encoded by bfr:BF1290 or bip:Bint_0115 or reu:Reut_C6321 or bcz:BCE33L3221.
Subsystem: Metabolism of xenobiotics by cytochrome P450

- Retinol + NAD <-> Retinal + NADH + H+ in the cytosol. Retinol Dehydrogenase (EC 1.1.1.1, 1.1.1.105), encoded by bfr:BF1290 or bip:Bint_0115 or reu:Reut_C6321 or bcz:BCE33L3221.
Subsystem: Retinol metabolism

- dTDP-3-amino-3,6-dideoxy-alpha-D-galactopyranose + Acetyl-CoA -> dTDP-3-N-acetyl-alpha-D-fucosamine + CoA + H+ in the cytosol. acetyl-CoA:dTDP-3-amino-3,6-dideoxy-alpha-D-galactopyranose 3-N-acetyltransferase (EC 2.3.1.197), encoded by ag:AAS55721.
Subsystem: dTDP-3-acetamido-alpha-D-fucose biosynthesis

- 3-Oxostearoyl-CoA + NADPH + H+ <-> 3-Hydroxystearoyl-CoA + NADP in the cytosol. rxn07573 (EC 1.1.1.-), encoded by amic:Ami3637_09280 or sol:Ssol_2412 or dwd:DSCW_59070 or halm:FCF25_12140 or dwd:DSCW_59060 or caby:Cabys_3457 or bpro:PMF13cell1_03899 or dalk:DSCA_04410 or tsg:HLK68_02760 or caba:SBC2_53280.
Subsystem: Biosynthesis of unsaturated fatty acids

- 3-Hydroxybutanoyl-CoA + NADP <-> NADPH + H+ + Acetoacetyl-CoA in the cytosol. (S)-3-Hydroxybutanoyl-CoA:NADP+ oxidoreductase (EC 1.1.1.157, 1.1.1.36), encoded by sted:SPTER_32380 or dku:Desku_0333 or amic:Ami3637_06185 or pbj:VN24_22330 or amij:EQM06_05185.
Subsystem: acetyl-CoA fermentation to butanoate II

- O-Acetyl-L-serine + Selenide <-> Selenocysteine + Acetate in the cytosol. O3-Acetyl-L-serine acetate-lyase (adding hydrogen sulfide) (EC 2.5.1.47), encoded by clb:Clo1100_3840 or cmiu:B1H56_02410 or bpb:bpr_I1089.
Subsystem: superpathway of seleno-compound metabolism

- GDP-mannose + Dolichyl phosphate + H+ <-> Dolichyl phosphate D-mannose + GDP in the cytosol. GDPmannose:dolichyl-phosphate O-beta-D-mannosyltransferase (EC 2.4.1.83), encoded by fnu:FN1094 or mvc:MSVAZ_1468.
Subsystem: N-Glycan biosynthesis

- 3-Hydroxybutanoyl-CoA <-> H2O + Crotonyl-CoA in the cytosol. Atech2 (EC 4.2.1.119, 4.2.1.17, 4.2.1.55), encoded by dex:HWD60_13890 or gmc:GY4MC1_1489.
Subsystem: unsaturated, even numbered fatty acid beta-oxidation

- Hexanoyl-CoA + O2 -> H2O2 + (2E)-Hexenoyl-CoA in the cytosol. Acyl-Coa Oxidase (EC 1.3.3.6), encoded by cld:CLSPO_c33020 or tfr:BR63_08000 or crs:FQB35_12695 or amij:EQM06_07260 or fnu:FN1424 or hals:D7D81_07335 or ctc:CTC_01387.
Subsystem: fatty acid beta-oxidation II (peroxisome)

- H+ + H2CO3 <-> H2O + CO2 in the cytosol. Carbonic acid hydro-lyase (EC 4.2.1.1), encoded by cbut:ATN24_02910 or asip:AQUSIP_11000.
Subsystem: cyanate degradation

- GM2 + H2O <-> N-Acetyl-beta-D-galactosamine + GM3 in the cytosol. N-Acetyl-D-galactosaminyl-(N-acetylneuraminyl)-D-galactosyl-D- glucosylceramide N-acetylhexosaminohydrolase (EC 3.2.1.52), encoded by ark:D6B99_12610 or vig:BKP57_05100.
Subsystem: Glycosphingolipid biosynthesis - ganglio series

- NAD + FMNH2 <-> NADH + FMN + H+ in the cytosol. FMNH2:NAD+ oxidoreductase (EC 1.5.1.-, 1.5.1.29, 1.5.1.39), encoded by psil:PMA3_18105 or aft:BBF96_04370 or dho:Dia5BBH33_16730.
- NADPH + FMN + H+ <-> NADP + FMNH2 in the cytosol. FMN reductase (EC 1.5.1.-, 1.5.1.29, 1.5.1.38), encoded by tne:Tneu_1439 or aft:BBF96_04370 or lwi:UE46_14345 or dho:Dia5BBH33_16730.
Subsystem: Butirosin and neomycin biosynthesis

- (+)-chiro-inositol + NAD <-> (2R,3R,4S,5S,6R)-2,3,4,5,6-pentahydroxycyclohexanone + NADH + H+ in the cytosol. D-Chiro-Inositol:Nad+ Oxidoreductase (EC 1.1.1.18, 1.1.1.369), encoded by lng:BSQ50_10510.
Subsystem: Inositol phosphate metabolism

- ATP + CoA + Propionate -> PPi + AMP + H+ + Propionyl-CoA in the cytosol. Propionate--Coa Ligase (EC 6.2.1.1, 6.2.1.17), encoded by rch:RUM_09930.
Subsystem: beta-alanine biosynthesis II

- Benzoyl acetyl-CoA + CoA <-> Benzoyl-CoA + Acetyl-CoA in the cytosol. R05506 (EC 2.3.1.-, 2.3.1.16), encoded by cct:CC1_14970 or amij:EQM06_12630.
Subsystem: Ethylbenzene degradation

- delta1-Piperideine-6-L-carboxylate + H2O + H+ <-> 2-Aminoadipate 6-semialdehyde in the cytosol. (S)-2-Amino-6-Oxohexanoate Hydro-Lyase (Spontaneous) (EC 1.4.1.18), encoded by anx:ACH33_08980 or kbs:EPA93_39855 or dov:DSCO28_57840.
- H2O + NAD + L-Lysine <-> Allysine + NADH + NH3 + H+ in the cytosol. L-Lysine:NAD+ 6-oxidoreductase (deaminating) (EC 1.4.1.18), encoded by anx:ACH33_08980 or kbs:EPA93_39855 or dov:DSCO28_57840.
Subsystem: Tropane, piperidine and pyridine alkaloid biosynthesis

- 2-Oxepanone + H2O -> 6-Hydroxyhexanoate + H+ in the cytosol. epsilon-Caprolactone lactonohydrolase (EC 3.1.1.-, 3.1.1.17), encoded by lmoi:VV02_16325 or lmoi:VV02_08280 or lyg:C1N55_02070 or kphy:AOZ06_24390 or ssil:SOLI23_01005.
- NADP + 6-Hydroxyhexanoate <-> 6-Oxohexanoate + NADPH + H+ in the cytosol. 6-Hydroxyhexanoate:NADP+ oxidoreductase (EC 1.1.1.2), encoded by evi:Echvi_3562.
Subsystem: Caprolactam degradation

- Plasmenylethanolamine + H2O <-> Aminoethanol + 2-Acyl-1-(1-alkenyl)-sn-glycero-3-phosphate + H+ in the cytosol. R07385 (EC 3.1.4.4), encoded by dwd:DSCW_55880.
Subsystem: Ether lipid metabolism

- UDP-N-acetylglucosamine + Undecaprenylphosphate <-> Undecaprenyl diphospho N-acetyl-glucosamine + UMP in the cytosol. Udp-N-Acetyl-D-Glucosamine:Undecaprenyl-Phosphate N-Acetyl-D-Glucosamine Phosphotransferase (EC 2.7.8.33), encoded by abut:Ami103574_15435.
Subsystem: enterobacterial common antigen biosynthesis

- 2,4-Diamino-6-nitrotoluene + Acetyl-CoA -> 4-Acetamido-2-amino-6-nitrotoluene + CoA in the cytosol. acetyl-CoA:2,4-diamino-6-nitrotoluene N-acetyltransferase (EC 2.3.1.5), encoded by pow:IJ21_44790.
Subsystem: Nitrotoluene degradation

- 5-Fluoromuconolactone + H2O <-> F- + 2 H+ + Maleylacetate in the cytosol. 5-fluoromuconolactone lactonohydrolase (EC 3.1.1.45), encoded by spha:D3Y57_17370 or lgl:AO203_08880.
- 4-Fluoromuconolactone + H2O <-> 2 H+ + F- + Maleylacetate in the cytosol. 4-fluoromuconolactone lactonohydrolase (EC 3.1.1.45), encoded by spha:D3Y57_17370 or lgl:AO203_08880.
Subsystem: Fluorobenzoate degradation

- 2-Chloro-5-methyl-cis-dienelactone + H2O <-> 2-Chloro-5-methylmaleylacetate + H+ in the cytosol. Dienelactone Hydrolase (EC 3.1.1.45), encoded by spha:D3Y57_17370 or lgl:AO203_08880.
- 3-Chloro-2-methylmaleylacetate + H+ -> 3-Chloro-2-methyldienelactone + H2O in the cytosol. Dienelactone Hydrolase (EC 3.1.1.45), encoded by spha:D3Y57_17370 or lgl:AO203_08880.
Subsystem: Toluene degradation

- (25R)-3alpha,7alpha-Dihydroxy-5beta-cholestanoyl-CoA <-> (25S)-3alpha,7alpha-Dihydroxy-5beta-cholestanoyl-CoA in the cytosol. 3alpha,7alpha-dihydroxy-5beta-cholestanoyl-CoA 25-epimerase (EC 5.1.99.4), encoded by hda:BB347_11505.
- (25R)-3alpha,7alpha,12alpha-Trihydroxy-5beta-cholestan-26-oyl-CoA <-> (25S)-3alpha,7alpha,12alpha-Trihydroxy-5beta-cholestan-26-oyl-CoA in the cytosol. 3alpha,7alpha,12alpha-trihydroxy-5beta-cholestan-26-oyl-CoA25-epimerase (EC 5.1.99.4), encoded by hda:BB347_11505.
Subsystem: Primary bile acid biosynthesis

- H2O + 3 ATP + L-Cysteine + L-Valine + L-2-Aminoadipate -> ACV + 3 PPi + 3 AMP + 6 H+ in the cytosol. N-(5-Amino-5-Carboxypentanoyl)-L-Cysteinyl-D-Valine Synthase (EC 6.3.2.26), encoded by amyy:YIM_39185.
Subsystem: Penicillin and cephalosporin biosynthesis

- Glu-tRNA(Gln) + H2O + ATP + L-Glutamine <-> Gln-tRNA(Gln) + ADP + Phosphate + L-Glutamate + H+ in the cytosol. Glu-Trna(Gln):L-Glutamine Amido-Ligase(Adp-Forming) (EC 6.3.5.7), encoded by ert:EUR_22340 or era:ERE_19120.
- Asn-tRNA(Asn) + ADP + Phosphate + L-Glutamate + 2 H+ <-> Asp-tRNA(Asn) + H2O + ATP + L-Glutamine in the cytosol. Asp-tRNA(Asn):L-glutamine amido-ligase (ADP-forming) (EC 6.3.5.6), encoded by ert:EUR_22340 or era:ERE_19120.
Subsystem: Aminoacyl-tRNA biosynthesis

- ATP + (R)-Lipoic acid -> PPi + Lipoyl-AMP in the cytosol. ATP:lipoate adenylyltransferase (EC 2.7.7.63), encoded by csh:Closa_1530 or ntr:B0W44_06895.
- Lipoyl-AMP + Apoprotein <-> Protein N6-(lipoyl)lysine + AMP + 2 H+ in the cytosol. rxn07585 (EC 2.7.7.63), encoded by csh:Closa_1530 or ntr:B0W44_06895.
Subsystem: Lipoic acid metabolism

- 3-Ketolactose + H2O <-> 3-Keto-beta-D-galactose + beta-D-Glucose in the cytosol. 3-Ketolactose Hydrolase (EC 3.2.1.23), encoded by para:BTO02_30470.
Subsystem: lactose degradation II

- N-(6-Aminohexanoyl)-6-aminohexanoate + H2O <-> 2 Epsilcapramine in the cytosol. N-(6-Aminohexanoyl)-6-aminohexanoate amidohydrolase (EC 3.5.1.46), encoded by ag:BAA05087.
Subsystem: nylon-6 oligomer degradation

- 6 Oxidized-ferredoxins + 3 H2O + H2S <-> 6 Reduced-ferredoxins + 6 H+ + Sulfite in the cytosol. SULFITE-REDUCTASE-FERREDOXIN-RXN (EC 1.8.7.1), no gene assigned.
Subsystem: assimilatory sulfate reduction II

- strcoa + Glycerol-3-phosphate <-> 1-octadecanoyl-sn-glycerol 3-phosphate + CoA in the cytosol. Acyl-Coa:Sn-Glycerol-3-Phosphate 1-O-Acyltransferase (EC 2.3.1.15), no gene assigned.
Subsystem: superpathway of phospholipid biosynthesis I (bacteria)

- Pyruvate + L-Aspartate4-semialdehyde -> Dihydrodipicolinate + 2 H2O + H+ in the cytosol. L-Aspartate-4-Semialdehyde Hydro-Lyase (Adding Pyruvate And Cyclizing) (EC 4.2.1.52), no gene assigned.
Subsystem: L-lysine biosynthesis I

- 3 H+ + H2S + L-Aspartate4-semialdehyde + 2 Reduced-ferredoxins <-> H2O + Homocysteine + 2 Oxidized-ferredoxins in the cytosol. rxn41427_c (EC 2.8.1.m), no gene assigned.
Subsystem: L-methionine biosynthesis IV (archaea)

- 2 Fe2+ [extracellular] <-> 2 Fe2+ [cytosol]. RXN-9458.ce, no gene assigned.
Subsystem: iron reduction and absorption

- 2 N5-formyl-N5-hydroxy-L-ornithine + L-Glutamate + L-Lysine + L-Arginine + 2 L-Serine + L-Tyrosine + 2 L-Threonine + L-2,4-Diaminobutyrate <-> ferribactin + 12 H2O in the cytosol. RXN-11126, no gene assigned.
- 11 ATP + L-Glutamate + L-Lysine + L-Arginine + 2 L-Serine + L-Tyrosine + 2 L-Threonine + L-2,4-Diaminobutyrate + 2 N5-formyl-N5-hydroxy-L-ornithine <-> H2O + 11 PPi + 11 AMP + 22 H+ + ferribactin in the cytosol. rxn42091_c, no gene assigned.
Subsystem: pyoverdine I biosynthesis